L-threonine biosynthesis in Psychrobacter frigidicola

Class: Amino-acid biosynthesis. Proteins placed by automatic annotation (unreviewed entries).

Sub-pathway: L-threonine from L-aspartate
Step 1 of 5: aspartate kinase (EC 2.7.2.4). Genes: ES754_04425 (A0A5C7A3I6)
  L-aspartate + ATP = 4-phospho-L-aspartate + ADP [RHEA:23776]
Step 2 of 5: aspartate-semialdehyde dehydrogenase (EC 1.2.1.11). Genes: asd (ES754_04745, A0A5C7A994)
  L-aspartate 4-semialdehyde + phosphate + NADP(+) = 4-phospho-L-aspartate + NADPH + H(+) [RHEA:24284]
Step 3 of 5: homoserine dehydrogenase (EC 1.1.1.3). Genes: ES754_08445 (A0A5C7A1H3)
  L-homoserine + NAD(+) = L-aspartate 4-semialdehyde + NADH + H(+) [RHEA:15757]
Step 4 of 5: homoserine kinase (EC 2.7.1.39). Genes: thrB (ES754_11525, A0A5C7A0C5)
  L-homoserine + ATP = O-phospho-L-homoserine + ADP + H(+) [RHEA:13985]
